One subsystem of KBase model GCF_001488575.1, a genome-scale metabolic model of Halobacterium hubeiense: 14 reactions and 13 genes.
The model file names no subsystems; reactions are grouped by the subsystem or pathway that their identifiers have in BiGG, VMH, KEGG or MetaCyc, so a group may be only a fragment of its pathway.

reaction | equation | compartment | EC | gene rule | PMID
L-Tyrosine:2-oxoglutarate aminotransferase | 2-Oxoglutarate + L-Tyrosine <=> L-Glutamate + p-hydroxyphenylpyruvate | cytosol | 2.6.1.1, 2.6.1.5, 2.6.1.57 | (HHUB_RS03205 and HHUB_RS06670 and HHUB_RS03010 and HHUB_RS03895 and HHUB_RS05560 and HHUB_RS06660 and HHUB_RS09990) or hisC [HHUB_RS05845] | -
Chorismate hydroxymutase | Chorismate <=> Isochorismate | cytosol | 5.4.4.2, 5.4.99.6 | HHUB_RS06105 or HHUB_RS06105 | -
2-succinyl-5-enolpyruvyl-6-hydroxy-3-cyclohexene-1-carboxylate synthase | 2-Oxoglutarate + H+ + Isochorismate => CO2 + 2-Succinyl-5-enolpyruvyl-6-hydroxy-3-cyclohexene-1-carboxylate | cytosol | 2.2.1.9 | menD [HHUB_RS06100] | -
2-succinyl-6-hydroxy-2,4-cyclohexadiene-1-carboxylate synthase | 2-Succinyl-5-enolpyruvyl-6-hydroxy-3-cyclohexene-1-carboxylate => Pyruvate + SHCHC | cytosol | 4.2.99.20 | - | -
(1R,6R)-6-hydroxy-2-succinylcyclohexa-2,4-diene-1-carboxylate hydrolyase (2-succinylbenzoate-forming) | SHCHC => H2O + Succinylbenzoate | cytosol | 4.2.1.113 | HHUB_RS06070 | -
O-Succinylbenzoate:CoA ligase (AMP-forming) | ATP + CoA + Succinylbenzoate => PPi + AMP + H+ + Succinylbenzoyl-CoA | cytosol | 6.2.1.26 | menE [HHUB_RS06065] | -
O-Succinylbenzoyl-CoA 1,4-dihydroxy-2-naphthoate-lyase | Succinylbenzoyl-CoA => CoA + 1-4-Dihydroxy-2-naphthoate | cytosol | 4.1.3.36 | HHUB_RS06090 | -
4-(2-carboxyphenyl)-4-oxobutanoyl-CoA dehydratase (cyclizing) | H+ + Succinylbenzoyl-CoA => H2O + 1,4-Dihydroxy-2-naphthoyl-CoA | cytosol | 4.1.3.36 | HHUB_RS06090 | -
S-adenosyl-L-methionine:3-(all-trans-octaprenyl)benzene-1,2-diol 2-O-methyltransferase | S-Adenosyl-L-methionine + 2-Octaprenyl-6-hydroxyphenol => S-Adenosyl-homocysteine + H+ + 2-Octaprenyl-6-methoxyphenol | cytosol | 2.1.1.222 | - | -
rxn03397_c0 | S-Adenosyl-L-methionine + 2-Octaprenyl-6-methoxy-1,4-benzoquinone => S-Adenosyl-homocysteine + H+ + 2-Octaprenyl-3-methyl-6-methoxy-1,4-benzoquinone | cytosol | 2.1.1.201 | - | -
2-Octaprenyl-3-methyl-6-methoxy-1,4-benzoquinone ,NADPH2:oxygen oxidoreductase | NADPH + O2 + H+ + 2-Octaprenyl-3-methyl-6-methoxy-1,4-benzoquinone => H2O + NADP + 2-Octaprenyl-3-methyl-5-hydroxy-6-methoxy-1,4-benzoquinone | cytosol | 1.14.13.- | - | -
3-demethylubiquinone-9 3-o-methyltransferase | S-Adenosyl-L-methionine + 2-Octaprenyl-3-methyl-5-hydroxy-6-methoxy-1,4-benzoquinone => S-Adenosyl-homocysteine + H+ + Ubiquinone-8 | cytosol | 2.1.1.64 | - | -
all-trans-octaprenyl-diphosphate:4-hydroxybenzoate 3-octaprenyltransferase | 4-Hydroxybenzoate + Farnesylfarnesylgeraniol => PPi + H+ + 3-Octaprenyl-4-hydroxybenzoate | cytosol | 2.5.1.-, 2.5.1.39 | - | -
3-octaprenyl-4-hydroxybenzoate carboxy-lyase | H+ + 3-Octaprenyl-4-hydroxybenzoate => CO2 + 2-Octaprenylphenol | cytosol | 4.1.1.- | - | -

Genes: HHUB_RS06090, HHUB_RS03205, HHUB_RS06670, HHUB_RS03010, HHUB_RS03895, HHUB_RS05560, HHUB_RS06660, HHUB_RS09990, hisC, menD, menE, HHUB_RS06105, HHUB_RS06070

Subsystem: Ubiquinone and other terpenoid-quinone biosynthesis